Reactions with no subsystem in Photobacterium sp. (part 4 of 4)
Subsystem of Photobacterium_sp__A22_bc66__testmultiplegenomes_RAST_fbamodel_SEED_model (TheMEMOLab/SalmonMicrobialGenomeAtlas_SMGA), a genome-scale metabolic model of Photobacterium sp.. It holds 339 reactions and 302 genes.

reaction | equation | compartment | EC | gene rule | PMID
fatty-acid-CoA thioesterase (tetradecenoate) | H2O + Tetradecenoyl-CoA -> CoA + 2 H+ + tetradecenoate | cytosol_0 | - | Photobacterium_sp._A22_bc66__testmultiplegenomes.RAST.CDS.3056 | -
3-hydroxyacyl-[acyl-carrier-protein] dehydratase (n-C16:1) | (R)-3-hydroxy-cis-palm-9-eoyl-[acyl-carrier protein] <-> H2O + trans-3-cis-9-palmitoleoyl-[acyl-carrier protein] | cytosol_0 | 4.2.1.61 | Photobacterium_sp._A22_bc66__testmultiplegenomes.RAST.CDS.2224 | -
polyphosphate kinase | ATP + Phosphate <-> ADP + PPi | cytosol_0 | 2.7.4.1 | Photobacterium_sp._A22_bc66__testmultiplegenomes.RAST.CDS.3294 | -
aldehyde dehydrogenase (glyoxylate, NAD) | H2O + NAD + Glyoxalate <-> NADH + 2 H+ + Oxalate | cytosol_0 | - | Photobacterium_sp._A22_bc66__testmultiplegenomes.RAST.CDS.448 or Photobacterium_sp._A22_bc66__testmultiplegenomes.RAST.CDS.2752 or Photobacterium_sp._A22_bc66__testmultiplegenomes.RAST.CDS.2753 or Photobacterium_sp._A22_bc66__testmultiplegenomes.RAST.CDS.2026 or Photobacterium_sp._A22_bc66__testmultiplegenomes.RAST.CDS.3925 or Photobacterium_sp._A22_bc66__testmultiplegenomes.RAST.CDS.5138 | -
D-Mannitol-1-phosphate:NAD+ 5-oxidoreductase | NAD + D-mannitol-1-phosphate <-> NADH + H+ + D-fructose-6-phosphate | cytosol_0 | 1.1.1.17 | Photobacterium_sp._A22_bc66__testmultiplegenomes.RAST.CDS.5017 | -
D glucose 6 phosphate aldose ketose isomerase | D-glucose-6-phosphate <-> D-fructose-6-phosphate | cytosol_0 | 5.3.1.9 | Photobacterium_sp._A22_bc66__testmultiplegenomes.RAST.CDS.1980 or Photobacterium_sp._A22_bc66__testmultiplegenomes.RAST.CDS.116 | -
D mannose 6 phosphate aldose ketose isomerase | D-mannose-6-phosphate <-> D-fructose-6-phosphate | cytosol_0 | 5.3.1.8 | Photobacterium_sp._A22_bc66__testmultiplegenomes.RAST.CDS.1196 or Photobacterium_sp._A22_bc66__testmultiplegenomes.RAST.CDS.1233 or Photobacterium_sp._A22_bc66__testmultiplegenomes.RAST.CDS.1232 or Photobacterium_sp._A22_bc66__testmultiplegenomes.RAST.CDS.1979 | -
N-Acetyl-D-glucosamine(anhydrous)N-Acetylmuramyl-tripeptide amidase | H2O + N-Acetyl-D-glucosamine(anhydrous)N-Acetylmuramyl-tripeptide <-> L-alanine-D-glutamate-meso-2,6-diaminoheptanedioate + N-Acetyl-D-glucosamine(anhydrous)N-Acetylmuramic acid | cytosol_0 | - | Photobacterium_sp._A22_bc66__testmultiplegenomes.RAST.CDS.802 or Photobacterium_sp._A22_bc66__testmultiplegenomes.RAST.CDS.141 | -
anhydrous-N-Acetylmuramyl-tripeptide amidase | H2O + 1,6-anhydrous-N-Acetylmuramyl-tripeptide <-> L-alanine-D-glutamate-meso-2,6-diaminoheptanedioate + 1,6-anhydrous-N-Acetylmuramate | cytosol_0 | - | Photobacterium_sp._A22_bc66__testmultiplegenomes.RAST.CDS.802 or Photobacterium_sp._A22_bc66__testmultiplegenomes.RAST.CDS.141 | -
1,6-anhydrous-N-Acetylmuramate kinase | H2O + ATP + 1,6-anhydrous-N-Acetylmuramate -> ADP + MurNAc 6-phosphate | cytosol_0 | - | Photobacterium_sp._A22_bc66__testmultiplegenomes.RAST.CDS.2054 | -
anhydrous-N-Acetylmuramyl-tetrapeptide amidase | H2O + 1,6-anhydrous-N-Acetylmuramyl-tetrapeptide <-> L-alanine-D-glutamate-meso-2,6-diaminoheptanedioate-D-alanine + 1,6-anhydrous-N-Acetylmuramate | cytosol_0 | - | Photobacterium_sp._A22_bc66__testmultiplegenomes.RAST.CDS.802 or Photobacterium_sp._A22_bc66__testmultiplegenomes.RAST.CDS.141 | -
UDP-N-acetylmuramate:L-alanyl-gamma-D-glutamyl-meso-diaminopimelate-D-alanine ligase | ATP + UDP-MurNAc + L-alanine-D-glutamate-meso-2,6-diaminoheptanedioate-D-alanine -> ADP + Phosphate + H+ + UDP-N-acetylmuramoyl-L-alanyl-D-gamma-glutamyl-meso-2,6-diaminopimelate-D-alanine | cytosol_0 | - | Photobacterium_sp._A22_bc66__testmultiplegenomes.RAST.CDS.60 | -
isohexadecanoyl-Diacylglycerol kinase | ATP + 1,2-Diisohexadecanoyl-sn-glycerol -> ADP + 1,2-diisohexadecanoyl-sn-glycerol 3-phosphate | cytosol_0 | 2.7.1.107 | Photobacterium_sp._A22_bc66__testmultiplegenomes.RAST.CDS.4459 | -
isohexadecanoyl-phosphatidate cytidylyltransferase | CTP + 1,2-diisohexadecanoyl-sn-glycerol 3-phosphate -> PPi + H+ + CDP-1,2-diisohexadecanoylglycerol | cytosol_0 | 2.7.7.41 | Photobacterium_sp._A22_bc66__testmultiplegenomes.RAST.CDS.1007 | -
Lysophospholipase L2 (2-acylglycerophosphoglycerol, n-C14:1) | H2O + 2-Acyl-sn-glycero-3-phosphoglycerol tetradec-7-enoyl -> H+ + Glycerophosphoglycerol + tetradecenoate | cytosol_0 | 3.1.1.5 | Photobacterium_sp._A22_bc66__testmultiplegenomes.RAST.CDS.2261 or (Photobacterium_sp._A22_bc66__testmultiplegenomes.RAST.CDS.4679 or Photobacterium_sp._A22_bc66__testmultiplegenomes.RAST.CDS.454) | -
diacylglycerol kinase (n-C18:0) | ATP + 1,2-Diacyl-sn-glycerol dioctadecanoyl -> ADP + 1,2-dioctadecanoyl-sn-glycerol 3-phosphate | cytosol_0 | 2.7.1.107 | Photobacterium_sp._A22_bc66__testmultiplegenomes.RAST.CDS.4459 | -
CDP-diacylglycerol synthetase (n-C18:0) | CTP + 1,2-dioctadecanoyl-sn-glycerol 3-phosphate -> PPi + H+ + CDP-1,2-dioctadecanoylglycerol | cytosol_0 | 2.7.7.41 | Photobacterium_sp._A22_bc66__testmultiplegenomes.RAST.CDS.1007 | -
3-Phospho-D-glyceroyl phosphate phosphohydrolase | H2O + 1,3-Bisphospho-D-glycerate -> Phosphate + H+ + 3-Phosphoglycerate | cytosol_0 | 3.6.1.7 | Photobacterium_sp._A22_bc66__testmultiplegenomes.RAST.CDS.1277 or Photobacterium_sp._A22_bc66__testmultiplegenomes.RAST.CDS.1821 | -
Arbutin 6-phosphate glucohydrolase | H2O + Arbutin-6P <-> D-glucose-6-phosphate + Quinol | cytosol_0 | 3.2.1.86 | Photobacterium_sp._A22_bc66__testmultiplegenomes.RAST.CDS.3241 or Photobacterium_sp._A22_bc66__testmultiplegenomes.RAST.CDS.3491 or Photobacterium_sp._A22_bc66__testmultiplegenomes.RAST.CDS.3490 | -
13-methyl-3-hydroxy-tetra-decanoyl-ACP hydro-lyase | 13-methyl-3-hydroxy-tetra-decanoyl-ACP <-> H2O + 13-methyl-trans-tetra-dec-2-enoyl-ACP | cytosol_0 | 4.2.1.0 | Photobacterium_sp._A22_bc66__testmultiplegenomes.RAST.CDS.2224 | -
6 phospho beta glucosidase | H2O + Salicin-6P -> D-glucose-6-phosphate + Saligenin | cytosol_0 | - | Photobacterium_sp._A22_bc66__testmultiplegenomes.RAST.CDS.3490 or Photobacterium_sp._A22_bc66__testmultiplegenomes.RAST.CDS.3491 or Photobacterium_sp._A22_bc66__testmultiplegenomes.RAST.CDS.3241 | -
isoheptadecanoyl-Diacylglycerol kinase | ATP + 1,2-Diisoheptadecanoyl-sn-glycerol <-> ADP + 1,2-diisoheptadecanoyl-sn-glycerol 3-phosphate | cytosol_0 | 2.7.1.107 | Photobacterium_sp._A22_bc66__testmultiplegenomes.RAST.CDS.4459 | -
isoheptadecanoyl-phosphatidate cytidylyltransferase | CTP + 1,2-diisoheptadecanoyl-sn-glycerol 3-phosphate -> PPi + H+ + CDP-1,2-diisoheptadecanoylglycerol | cytosol_0 | 2.7.7.41 | Photobacterium_sp._A22_bc66__testmultiplegenomes.RAST.CDS.1007 | -
3-hydroxyacyl-[acyl-carrier-protein] dehydratase (n-C18:0) | R-3-Hydroxyoctadecanoyl-acyl-carrierprotein- <-> H2O + trans-octadec-2-enoyl-[acyl-carrier protein] | cytosol_0 | 4.2.1.61 | Photobacterium_sp._A22_bc66__testmultiplegenomes.RAST.CDS.1013 | -
10-methyl-3-hydroxy-dodecanoyl-ACP hydro-lyase | 10-methyl-3-hydroxy-dodecanoyl-ACP <-> H2O + 10-methyl-trans-dodec-2-enoyl-ACP | cytosol_0 | 4.2.1.0 | Photobacterium_sp._A22_bc66__testmultiplegenomes.RAST.CDS.1013 or Photobacterium_sp._A22_bc66__testmultiplegenomes.RAST.CDS.2224 | -
3-Oxooctodecanoyl-ACP:malonyl-[acyl-carrier-protein] C-acyltransferase (decarboxylating) | hexadecanoyl-acp + Malonyl-acyl-carrierprotein- -> CO2 + ACP + 3-Oxooctodecanoyl-ACP | cytosol_0 | 2.3.1.0 | (Photobacterium_sp._A22_bc66__testmultiplegenomes.RAST.CDS.4699 or Photobacterium_sp._A22_bc66__testmultiplegenomes.RAST.CDS.1299) or (Photobacterium_sp._A22_bc66__testmultiplegenomes.RAST.CDS.5474 or Photobacterium_sp._A22_bc66__testmultiplegenomes.RAST.CDS.2828) or Photobacterium_sp._A22_bc66__testmultiplegenomes.RAST.CDS.4606 or Photobacterium_sp._A22_bc66__testmultiplegenomes.RAST.CDS.4592 | -
3-Hydroxyoctodecanoyl-ACP:NADP+ oxidoreductase | NADPH + H+ + 3-Oxooctodecanoyl-ACP <-> NADP + 3-Hydroxyoctodecanoyl-ACP | cytosol_0 | 1.1.1.0 | Photobacterium_sp._A22_bc66__testmultiplegenomes.RAST.CDS.2830 | -
trans-Octodec-2-enoyl-ACP hydro-lyase | 3-Hydroxyoctodecanoyl-ACP <-> H2O + trans-Octodec-2-enoyl-ACP | cytosol_0 | 4.2.1.0 | Photobacterium_sp._A22_bc66__testmultiplegenomes.RAST.CDS.1013 | -
rxn04132 | H2O + 5-Hydroxyisourate -> CO2 + H+ + (R)-Allantoin | cytosol_0 | - | unknown gene | -
nitric oxide, NAD(P)H2:oxygen oxidoreductase | NADH + 2 O2 + 2 NO -> NAD + H+ + 2 Nitrate | cytosol_0 | 1.14.12.17 | Photobacterium_sp._A22_bc66__testmultiplegenomes.RAST.CDS.130 | -
anteisopentadecanoyl-Diacylglycerol kinase | ATP + 1,2-Dianteisopentadecanoyl-sn-glycerol <-> ADP + 1,2-dianteisopentadecanoyl-sn-glycerol 3-phosphate | cytosol_0 | 2.7.1.107 | Photobacterium_sp._A22_bc66__testmultiplegenomes.RAST.CDS.4459 | -
anteisopentadecanoyl-phosphatidate cytidylyltransferase | CTP + 1,2-dianteisopentadecanoyl-sn-glycerol 3-phosphate -> PPi + H+ + CDP-1,2-dianteisopentadecanoylglycerol | cytosol_0 | 2.7.7.41 | Photobacterium_sp._A22_bc66__testmultiplegenomes.RAST.CDS.1007 | -
anteisopentadecanoyl-lipoteichoic acid synthesis (n=24), linked, unsubstituted | 24 CDPglycerol + Diglucosyl-1,2 dianteisopentadecanoylglycerol <-> 24 CMP + 24 H+ + Anteisopentadecanoyllipoteichoic acid (n=24), linked, unsubstituted | cytosol_0 | 2.7.8.12 | Photobacterium_sp._A22_bc66__testmultiplegenomes.RAST.CDS.1202 or Photobacterium_sp._A22_bc66__testmultiplegenomes.RAST.CDS.1201 | -
anteisopentadecanoyl-lipoteichoic acid synthesis (n=24), linked, N-acetylglucosamine substituted | 24 UDP-N-acetylglucosamine + Anteisopentadecanoyllipoteichoic acid (n=24), linked, unsubstituted <-> 24 UDP + Anteisopentadecanoyllipoteichoic acid (n=24), linked, N-acetyl-D-glucosamine | cytosol_0 | 2.7.8.- | Photobacterium_sp._A22_bc66__testmultiplegenomes.RAST.CDS.1293 or Photobacterium_sp._A22_bc66__testmultiplegenomes.RAST.CDS.1239 or Photobacterium_sp._A22_bc66__testmultiplegenomes.RAST.CDS.1295 | -
9-methyl-3-hydroxy-decanoyl-ACP hydro-lyase | 9-methyl-3-hydroxy-decanoyl-ACP <-> H2O + 9-methyl-trans-dec-2-enoyl-ACP | cytosol_0 | 4.2.1.0 | Photobacterium_sp._A22_bc66__testmultiplegenomes.RAST.CDS.2224 | -
anteisoheptadecanoyl-lipoteichoic acid synthesis (n=24), linked, unsubstituted | 24 CDPglycerol + Diglucosyl-1,2 dianteisoheptadecanoylglycerol <-> 24 CMP + 24 H+ + Anteisoheptadecanoyllipoteichoic acid (n=24), linked, unsubstituted | cytosol_0 | 2.7.8.12 | Photobacterium_sp._A22_bc66__testmultiplegenomes.RAST.CDS.1201 or Photobacterium_sp._A22_bc66__testmultiplegenomes.RAST.CDS.1202 | -
Lysophospholipase L2 (2-acylglycerophosphoethanolamine, n-C14:1) | H2O + 2-Acyl-sn-glycero-3-phosphoethanolamine tetradec-7-enoyl -> H+ + Glycerophosphoethanolamine + tetradecenoate | cytosol_0 | 3.1.1.5 | Photobacterium_sp._A22_bc66__testmultiplegenomes.RAST.CDS.2261 or (Photobacterium_sp._A22_bc66__testmultiplegenomes.RAST.CDS.4679 or Photobacterium_sp._A22_bc66__testmultiplegenomes.RAST.CDS.454) | -
ATP:5-dehydro-2-deoxy-D-gluconate 6-phosphotransferase | ATP + DKH -> ADP + H+ + DKHP | cytosol_0 | - | Photobacterium_sp._A22_bc66__testmultiplegenomes.RAST.CDS.4195 or Photobacterium_sp._A22_bc66__testmultiplegenomes.RAST.CDS.4181 | -
FACOAL140(ISO) | ATP + CoA + fa1 -> PPi + AMP + fa1coa | cytosol_0 | 6.2.1.3 | Photobacterium_sp._A22_bc66__testmultiplegenomes.RAST.CDS.2958 or Photobacterium_sp._A22_bc66__testmultiplegenomes.RAST.CDS.2705 or Photobacterium_sp._A22_bc66__testmultiplegenomes.RAST.CDS.5184 or Photobacterium_sp._A22_bc66__testmultiplegenomes.RAST.CDS.2706 or Photobacterium_sp._A22_bc66__testmultiplegenomes.RAST.CDS.18 or Photobacterium_sp._A22_bc66__testmultiplegenomes.RAST.CDS.2294 or Photobacterium_sp._A22_bc66__testmultiplegenomes.RAST.CDS.4414 | -
nitric oxide, NADPH2:oxygen oxidoreductase | NADPH + 2 O2 + 2 NO -> NADP + H+ + 2 Nitrate | cytosol_0 | 1.14.12.17 | Photobacterium_sp._A22_bc66__testmultiplegenomes.RAST.CDS.130 | -
PPTT | Isopentenyldiphosphate + pendp -> PPi + H+ + all-trans-Hexaprenyl diphosphate | cytosol_0 | 2.5.1.-, 2.5.1.33 | Photobacterium_sp._A22_bc66__testmultiplegenomes.RAST.CDS.51 | -
trans-hexaprenyltranstransferase | Isopentenyldiphosphate + all-trans-Hexaprenyl diphosphate -> PPi + H+ + all-trans-Heptaprenyl diphosphate | cytosol_0 | 2.5.1.-, 2.5.1.30 | Photobacterium_sp._A22_bc66__testmultiplegenomes.RAST.CDS.51 | -
FACOAL170(ISO) | ATP + CoA + fa11 -> PPi + AMP + fa11coa | cytosol_0 | 6.2.1.3 | Photobacterium_sp._A22_bc66__testmultiplegenomes.RAST.CDS.2958 or Photobacterium_sp._A22_bc66__testmultiplegenomes.RAST.CDS.2705 or Photobacterium_sp._A22_bc66__testmultiplegenomes.RAST.CDS.2706 or Photobacterium_sp._A22_bc66__testmultiplegenomes.RAST.CDS.18 or Photobacterium_sp._A22_bc66__testmultiplegenomes.RAST.CDS.5184 or Photobacterium_sp._A22_bc66__testmultiplegenomes.RAST.CDS.4414 or Photobacterium_sp._A22_bc66__testmultiplegenomes.RAST.CDS.2294 | -
isopentadecanoyl-lipoteichoic acid synthesis (n=24), linked, unsubstituted | 24 CDPglycerol + Diglucosyl-1,2 diisopentadecanoylglycerol <-> 24 CMP + 24 H+ + Isopentadecanoyllipoteichoic acid (n=24), linked, unsubstituted | cytosol_0 | 2.7.8.12 | Photobacterium_sp._A22_bc66__testmultiplegenomes.RAST.CDS.1202 or Photobacterium_sp._A22_bc66__testmultiplegenomes.RAST.CDS.1201 | -
isopentadecanoyl-lipoteichoic acid synthesis (n=24), linked, N-acetylglucosamine substituted | 24 UDP-N-acetylglucosamine + Isopentadecanoyllipoteichoic acid (n=24), linked, unsubstituted <-> 24 UDP + Isopentadecanoyllipoteichoic acid (n=24), linked, N-acetyl-D-glucosamine | cytosol_0 | 2.7.8.- | Photobacterium_sp._A22_bc66__testmultiplegenomes.RAST.CDS.1239 or Photobacterium_sp._A22_bc66__testmultiplegenomes.RAST.CDS.1293 or Photobacterium_sp._A22_bc66__testmultiplegenomes.RAST.CDS.1295 | -
4-methyl-3-hydroxy-hexanoyl-ACP hydro-lyase | 4-methyl-3-hydroxy-hexanoyl-ACP <-> H2O + 4-methyl-trans-hex-2-enoyl-ACP | cytosol_0 | 4.2.1.0 | Photobacterium_sp._A22_bc66__testmultiplegenomes.RAST.CDS.1013 or Photobacterium_sp._A22_bc66__testmultiplegenomes.RAST.CDS.2224 | -
FACOAL150(ISO) | ATP + CoA + fa3 -> PPi + AMP + fa3coa | cytosol_0 | 6.2.1.3 | Photobacterium_sp._A22_bc66__testmultiplegenomes.RAST.CDS.4414 or Photobacterium_sp._A22_bc66__testmultiplegenomes.RAST.CDS.2294 or Photobacterium_sp._A22_bc66__testmultiplegenomes.RAST.CDS.5184 or Photobacterium_sp._A22_bc66__testmultiplegenomes.RAST.CDS.18 or Photobacterium_sp._A22_bc66__testmultiplegenomes.RAST.CDS.2706 or Photobacterium_sp._A22_bc66__testmultiplegenomes.RAST.CDS.2705 or Photobacterium_sp._A22_bc66__testmultiplegenomes.RAST.CDS.2958 | -
Lysophospholipase L2 (2-acylglycerophosphotidate, n-C14:1) | H2O + 2-tetradec-7-enoyl-sn-glycerol 3-phosphate -> 2 H+ + Glycerol-3-phosphate + tetradecenoate | cytosol_0 | 3.1.1.5 | Photobacterium_sp._A22_bc66__testmultiplegenomes.RAST.CDS.2261 or (Photobacterium_sp._A22_bc66__testmultiplegenomes.RAST.CDS.4679 or Photobacterium_sp._A22_bc66__testmultiplegenomes.RAST.CDS.454) | -
murein D,D-endopeptidase (murein4px4px4p) (periplasm) | H2O + three disacharide linked murein units (tetrapeptide crosslinked tetrapeptide (A2pm->D-ala) & tetrapeptide corsslinked tetrapeptide (A2pm->D-ala)) (middle of chain) <-> three disacharide linked murein units (tetrapeptide crosslinked tetrapeptide (A2pm->D-ala), one uncrosslinked tetrapaptide) (middle of chain) | cytosol_0 | - | Photobacterium_sp._A22_bc66__testmultiplegenomes.RAST.CDS.3391 or Photobacterium_sp._A22_bc66__testmultiplegenomes.RAST.CDS.3390 or Photobacterium_sp._A22_bc66__testmultiplegenomes.RAST.CDS.1071 or Photobacterium_sp._A22_bc66__testmultiplegenomes.RAST.CDS.2171 or Photobacterium_sp._A22_bc66__testmultiplegenomes.RAST.CDS.3847 | -
diacylglycerol kinase (n-C12:0) | ATP + 1,2-Diacyl-sn-glycerol didodecanoyl -> ADP + 1,2-didodecanoyl-sn-glycerol 3-phosphate | cytosol_0 | 2.7.1.107 | Photobacterium_sp._A22_bc66__testmultiplegenomes.RAST.CDS.4459 | -
CDP-diacylglycerol synthetase (n-C12:0) | CTP + 1,2-didodecanoyl-sn-glycerol 3-phosphate -> PPi + H+ + CDP-1,2-didodecanoylglycerol | cytosol_0 | 2.7.7.41 | Photobacterium_sp._A22_bc66__testmultiplegenomes.RAST.CDS.1007 | -
nucleoside-triphosphatase (XTP) | H2O + XTP -> Phosphate + H+ + XDP | cytosol_0 | 3.6.1.-, 3.6.1.15 | Photobacterium_sp._A22_bc66__testmultiplegenomes.RAST.CDS.3345 | -
Gp4G hydrolase | H2O + GppppG <-> 2 GDP | cytosol_0 | - | Photobacterium_sp._A22_bc66__testmultiplegenomes.RAST.CDS.42 | -
6 phospho beta D glucosyl 1 4 D glucose 6 phosphoglucohydrolase | H2O + cellobiose 6-phoshate -> D-Glucose + D-glucose-6-phosphate | cytosol_0 | 3.2.1.86 | Photobacterium_sp._A22_bc66__testmultiplegenomes.RAST.CDS.3241 or Photobacterium_sp._A22_bc66__testmultiplegenomes.RAST.CDS.3490 or Photobacterium_sp._A22_bc66__testmultiplegenomes.RAST.CDS.3491 | -
myristoyl-lipoteichoic acid synthesis (n=24), linked, unsubstituted | 24 CDPglycerol + Diglucosyl-1,2 dimyristoylglycerol <-> 24 CMP + 24 H+ + Myristoyllipoteichoic acid (n=24), linked, unsubstituted | cytosol_0 | 2.7.8.12 | Photobacterium_sp._A22_bc66__testmultiplegenomes.RAST.CDS.1202 or Photobacterium_sp._A22_bc66__testmultiplegenomes.RAST.CDS.1201 | -
myristoyl-lipoteichoic acid synthesis (n=24), linked, N-acetylglucosamine substituted | 24 UDP-N-acetylglucosamine + Myristoyllipoteichoic acid (n=24), linked, unsubstituted <-> 24 UDP + Myristoyllipoteichoic acid (n=24), linked, N-acetyl-D-glucosamine | cytosol_0 | 2.7.8.- | Photobacterium_sp._A22_bc66__testmultiplegenomes.RAST.CDS.1295 or Photobacterium_sp._A22_bc66__testmultiplegenomes.RAST.CDS.1239 or Photobacterium_sp._A22_bc66__testmultiplegenomes.RAST.CDS.1293 | -
Undecaprenyl-diphospho-N-acetylmuramoyl-(N-acetylglucosamine)- | ATP + NH3 + Undecaprenyl-diphospho-N-acetylmuramoyl--N-acetylglucosamine-L-ala-D-glu-meso-2-6-diaminopimeloyl-D-ala-D-ala -> ADP + Phosphate + H+ + Undecaprenyl-diphospho-N-acetylmuramoyl-(N-acetylglucosamine)-L-alanyl-D-glutaminyl-meso-2,6-diaminopimeloyl-D-alanyl-D-alanine | cytosol_0 | 6.3.1.2 | Photobacterium_sp._A22_bc66__testmultiplegenomes.RAST.CDS.253 | -
CDP-glycerol:poly(glycerophosphate) glycerophosphotransferase | 45 CDPglycerol + N-Acetyl-beta-D-mannosaminyl-1,4-N-acetyl-D- glucosaminyldiphosphoundecaprenol <-> 45 CMP + 45 H+ + Prenol-45n teichoic acid | cytosol_0 | 2.7.8.12 | Photobacterium_sp._A22_bc66__testmultiplegenomes.RAST.CDS.1202 or Photobacterium_sp._A22_bc66__testmultiplegenomes.RAST.CDS.1201 | -
rxn04133 | H2O + 5-Hydroxyisourate -> CO2 + H+ + Allantoin | cytosol_0 | - | unknown gene | -
3-hydroxyacyl-[acyl-carrier-protein] dehydratase (n-C14:1) | (R)-3-hydroxy-cis-myristol-7-eoyl-[acyl-carrier protein] <-> H2O + trans-3-cis-7-myristoleoyl-[acyl-carrier protein] | cytosol_0 | 4.2.1.61 | Photobacterium_sp._A22_bc66__testmultiplegenomes.RAST.CDS.1013 or Photobacterium_sp._A22_bc66__testmultiplegenomes.RAST.CDS.2224 | -
palmitoyl-lipoteichoic acid synthesis (n=24), linked, unsubstituted | 24 CDPglycerol + Diglucosyl-1,2 dipalmitoylglycerol <-> 24 CMP + 24 H+ + Palmitoyllipoteichoic acid (n=24), linked, unsubstituted | cytosol_0 | 2.7.8.12 | Photobacterium_sp._A22_bc66__testmultiplegenomes.RAST.CDS.1202 or Photobacterium_sp._A22_bc66__testmultiplegenomes.RAST.CDS.1201 | -
palmitoyl-lipoteichoic acid synthesis (n=24), linked, N-acetylglucosamine substituted | 24 UDP-N-acetylglucosamine + Palmitoyllipoteichoic acid (n=24), linked, unsubstituted <-> 24 UDP + Palmitoyllipoteichoic acid (n=24), linked, N-acetyl-D-glucosamine | cytosol_0 | 2.7.8.- | Photobacterium_sp._A22_bc66__testmultiplegenomes.RAST.CDS.1295 or Photobacterium_sp._A22_bc66__testmultiplegenomes.RAST.CDS.1239 or Photobacterium_sp._A22_bc66__testmultiplegenomes.RAST.CDS.1293 | -
Cystathionine L-homocysteine-lyase (deaminating) | H2O + Cystathionine -> NH3 + Pyruvate + Homocysteine | cytosol_0 | 4.4.1.8 | Photobacterium_sp._A22_bc66__testmultiplegenomes.RAST.CDS.4205 or Photobacterium_sp._A22_bc66__testmultiplegenomes.RAST.CDS.2923 | -
4-amino-2-methyl-5-phosphomethylpyrimidine synthetase | H2O + NAD + AIR <-> NADH + 2 Formate + 4 H+ + 4-Amino-5-phosphomethyl-2-methylpyrimidine | cytosol_0 | - | Photobacterium_sp._A22_bc66__testmultiplegenomes.RAST.CDS.420 or Photobacterium_sp._A22_bc66__testmultiplegenomes.RAST.CDS.421 | -
isotetradecanoyl-Diacylglycerol kinase | ATP + 1,2-Diisotetradecanoyl-sn-glycerol <-> ADP + 1,2-diisotetradecanoyl-sn-glycerol 3-phosphate | cytosol_0 | 2.7.1.107 | Photobacterium_sp._A22_bc66__testmultiplegenomes.RAST.CDS.4459 | -
isotetradecanoyl-phosphatidate cytidylyltransferase | CTP + 1,2-diisotetradecanoyl-sn-glycerol 3-phosphate -> PPi + H+ + CDP-1,2-diisotetradecanoylglycerol | cytosol_0 | 2.7.7.41 | Photobacterium_sp._A22_bc66__testmultiplegenomes.RAST.CDS.1007 | -
polyphosphate kinase | ATP + PPi + H+ <-> ADP + Triphosphate | cytosol_0 | 2.7.4.1 | Photobacterium_sp._A22_bc66__testmultiplegenomes.RAST.CDS.3294 | -
Triphosphate phosphohydrolase | H2O + Triphosphate -> Phosphate + PPi + 2 H+ | cytosol_0 | 3.6.1.1, 3.6.1.25 | Photobacterium_sp._A22_bc66__testmultiplegenomes.RAST.CDS.3534 | -
adenylate kinase (Inorganic triphosphate) | AMP + Triphosphate <-> ADP + PPi | cytosol_0 | - | Photobacterium_sp._A22_bc66__testmultiplegenomes.RAST.CDS.3009 | -
rxn42230_c0 | 2 ATP + Reduced-Flavoproteins + 2 Cbi(II) <-> 3 H+ + 2 Triphosphate + 2 Adenosyl cobinamide + Oxidized-Flavoproteins | cytosol_0 | 2.5.1.17 | Photobacterium_sp._A22_bc66__testmultiplegenomes.RAST.CDS.2845 | -
Nucleoside triphosphate pyrophosphorylase (dttp) | H2O + TTP -> PPi + 2 H+ + dTMP | cytosol_0 | 3.6.1.- | Photobacterium_sp._A22_bc66__testmultiplegenomes.RAST.CDS.913 | -
diacylglycerol kinase (n-C14:0) | ATP + 1,2-Diacyl-sn-glycerol ditetradecanoyl -> ADP + 1,2-ditetradecanoyl-sn-glycerol 3-phosphate | cytosol_0 | 2.7.1.107 | Photobacterium_sp._A22_bc66__testmultiplegenomes.RAST.CDS.4459 | -
(S)-2-Aceto-2-hydroxybutanoate pyruvate-lyase (carboxylating) | 2-Oxobutyrate + 2-Hydroxyethyl-ThPP <-> TPP + 2-Aceto-2-hydroxybutanoate | cytosol_0 | 2.2.1.6 | (Photobacterium_sp._A22_bc66__testmultiplegenomes.RAST.CDS.15 or Photobacterium_sp._A22_bc66__testmultiplegenomes.RAST.CDS.348) and (Photobacterium_sp._A22_bc66__testmultiplegenomes.RAST.CDS.347 or Photobacterium_sp._A22_bc66__testmultiplegenomes.RAST.CDS.17 or Photobacterium_sp._A22_bc66__testmultiplegenomes.RAST.CDS.16) | -
4-(phosphonooxy)threonine:NAD oxidoreductase | NAD + 4-(Phosphonooxy)-threonine -> NADH + CO2 + 3-Amino-2-oxopropyl phosphate | cytosol_0 | 1.1.1.262 | Photobacterium_sp._A22_bc66__testmultiplegenomes.RAST.CDS.39 | -
diacylglycerol kinase (n-C16:1) | ATP + 1,2-Diacyl-sn-glycerol dihexadec-9-enoyl -> ADP + 1,2-dihexadec-9-enoyl-sn-glycerol 3-phosphate | cytosol_0 | 2.7.1.107 | Photobacterium_sp._A22_bc66__testmultiplegenomes.RAST.CDS.4459 | -
CDP-diacylglycerol synthetase (n-C16:1) | CTP + 1,2-dihexadec-9-enoyl-sn-glycerol 3-phosphate -> PPi + H+ + CDP-1,2-dihexadec-9-enoylglycerol | cytosol_0 | 2.7.7.41 | Photobacterium_sp._A22_bc66__testmultiplegenomes.RAST.CDS.1007 | -
RXN-13329 | NH3 + Glyoxalate -> H2O + Iminoglycine | cytosol_0 | - | unknown gene | -
enterobactin Fe(III) binding (spontaneous) | Enterobactin + fe3 -> Fe-enterochlin | extracellular_0 | - | unknown gene | -
enterochelin synthase | 3 (2,3-Dihydroxybenzoyl)adenylate + 3 (L-Seryl)adenylate <-> 6 AMP + 9 H+ + Enterobactin | cytosol_0 | - | Photobacterium_sp._A22_bc66__testmultiplegenomes.RAST.CDS.4900 | -
(E)-4-hydroxy-3-methylbut-2-en-1-yl-diphosphate:protein-disulfide | 2-C-methyl-D-erythritol2-4-cyclodiphosphate + Protein dithiol -> H2O + 1-Hydroxy-2-methyl-2-butenyl 4-diphosphate + Protein disulfide | cytosol_0 | 1.17.4.3 | unknown gene | -
LPS heptose kinase I (LPS core synthesis) | ATP + heptosyl-heptosyl-kdo2-lipidA -> phospho-heptosyl-heptosyl-kdo2-lipidA + ADP + 4 H+ | cytosol_0 | - | unknown gene | -
heptosyltransferase III (LPS core synthesis) | phospho-heptosyl-heptosyl-kdo2-lipidA + ADP-L-glycero-D-manno-heptose -> heptosyl-phospho-heptosyl-heptosyl-kdo2-lipidA + ADP | cytosol_0 | - | unknown gene | -
LPS heptose kinase II (LPS core synthesis) | ATP + heptosyl-phospho-heptosyl-heptosyl-kdo2-lipidA -> H+ + ADP + phospho-heptosyl-phospho-heptosyl-heptosyl-kdo2-lipidA | cytosol_0 | - | unknown gene | -
3-deoxy-D-manno-octulosonic acid transferase III (LPS core biosynthesis) | CMP-KDO + phospho-heptosyl-phospho-heptosyl-heptosyl-kdo2-lipidA -> H+ + kdo-phospho-heptosyl-phospho-heptosyl-heptosyl-kdo2-lipidA + CMP | cytosol_0 | - | unknown gene | -
rhamnosyltransferase I (LPS core biosynthesis) | kdo-phospho-heptosyl-phospho-heptosyl-heptosyl-kdo2-lipidA + 4 H+ + dTDP-rhamnose -> inner core oligosaccharide lipid A + dTDP | cytosol_0 | - | unknown gene | -
glucosyltransferase I (LPS core synthesis) | inner core oligosaccharide lipid A + UDP-glucose -> UDP + glucosyl-inner core oligosaccharide lipid A + 4 H+ | cytosol_0 | - | unknown gene | -
galactosyltransferase I (LPS core synthesis) | UDP-glucose + glucosyl-inner core oligosaccharide lipid A -> galactosyl-glucosyl-inner core oligosaccharide lipid A + UDP | cytosol_0 | - | unknown gene | -
glucosyltransferase II (LPS core synthesis) | UDP-glucose + galactosyl-glucosyl-inner core oligosaccharide lipid A -> UDP + glucosyl-galactosyl-glucosyl-inner core oligosaccharide lipid A | cytosol_0 | - | unknown gene | -
glucosyltransferase III (LPS core synthesis) | glucosyl-galactosyl-glucosyl-inner core oligosaccharide lipid A + UDP-glucose -> glucosyl-glucosyl-galactosyl-glucosyl-inner core oligosaccharide lipid A + UDP | cytosol_0 | - | unknown gene | -
heptosyltransferase IV (LPS core synthesis) | glucosyl-glucosyl-galactosyl-glucosyl-inner core oligosaccharide lipid A + ADP-L-glycero-D-manno-heptose -> ADP + core oligosaccharide lipid A | cytosol_0 | - | unknown gene | -
biotin-carboxyl-carrier-protein:carbon-dioxide ligase (ADP-forming) | ATP + H2CO3 + Holo-[carboxylase] -> ADP + Phosphate + H+ + Carboxybiotin-carboxyl-carrier protein | cytosol_0 | 6.3.4.14 | Photobacterium_sp._A22_bc66__testmultiplegenomes.RAST.CDS.215 and Photobacterium_sp._A22_bc66__testmultiplegenomes.RAST.CDS.181 and Photobacterium_sp._A22_bc66__testmultiplegenomes.RAST.CDS.182 | -
Acetyl-CoA:carbon-dioxide ligase (ADP-forming) | Acetyl-CoA + Carboxybiotin-carboxyl-carrier protein -> Malonyl-CoA + Holo-[carboxylase] | cytosol_0 | 6.4.1.2 | Photobacterium_sp._A22_bc66__testmultiplegenomes.RAST.CDS.1018 and Photobacterium_sp._A22_bc66__testmultiplegenomes.RAST.CDS.1305 | -
reduced riboflavin NAD plus oxidoreductase | NADH + 2 H+ + Riboflavin <-> NAD + Reduced riboflavin | cytosol_0 | 1.5.1.30, 1.5.1.41 | Photobacterium_sp._A22_bc66__testmultiplegenomes.RAST.CDS.304 | -
reduced-riboflavin:NADP+ oxidoreductase | NADP + Reduced riboflavin <-> NADPH + 2 H+ + Riboflavin | cytosol_0 | 1.5.1.30, 1.5.1.41 | Photobacterium_sp._A22_bc66__testmultiplegenomes.RAST.CDS.304 | -